mixed acid fermentation in Chordaria linearis
Subsystem of 16bestgem Chordaria linearis, a genome-scale metabolic model of Chordaria linearis. It holds 10 reactions and 42 genes.

- ethanol + NAD+ ⇌ acetaldehyde + NADH + H+ in the cytosol. Ethanol:NAD+ oxidoreductase, encoded by (C_linearis_contig106_997_1) or (C_linearis_contig5_11521_1) or (C_linearis_contig111_1489_1) or (C_linearis_contig111_1479_1) or (C_linearis_contig11_1384_1) or (C_linearis_contig15_3374_1 and C_linearis_contig4_9958_1) or (C_linearis_contig4_9753_1) or (C_linearis_contig111_1479_1 and C_linearis_contig111_1489_1) or (C_linearis_contig17_3994_1).
- (R)-lactate + NAD+ ⇌ pyruvate + NADH + H+ in the cytosol. (R)-Lactate:NAD+ oxidoreductase, encoded by (C_linearis_contig5_11510_1) or (C_linearis_contig24_6188_1) or (C_linearis_contig39_9669_1) or (C_linearis_contig23_5848_1) or (C_linearis_contig4_9757_1).
- (S)-malate ⇌ fumarate + H2O in the cytosol. (S)-Malate hydro-lyase, encoded by (C_linearis_contig36_9153_1) or (C_linearis_contig28_6999_1) or (C_linearis_contig58_12742_1) or (C_linearis_contig60_13252_1) or (C_linearis_contig58_12742_1 and C_linearis_contig58_12743_1).
- a menaquinol + fumarate ⇌ a menaquinone + succinate in the cytosol. FRD, encoded by (C_linearis_contig3_7985_1) or (C_linearis_contig86_16190_1) or (C_linearis_contig1_238_1) or (C_linearis_contig74_15039_1) or (C_linearis_contig68_14155_1).
- D-threo-isocitrate + NADP+ ⇌ 2-oxoglutarate + CO2 + NADPH in the cytosol. IDH (ambiguous), encoded by C_linearis_contig77_15277_1.
- (S)-malate + NAD+ ⇌ oxaloacetate + NADH + H+ in the cytosol. (S)-malate:NAD+ oxidoreductase, encoded by (C_linearis_contig24_6061_1) or (C_linearis_contig64_13756_1) or (C_linearis_contig82_16009_1) or (C_linearis_contig23_5840_1) or (C_linearis_contig82_16009_1 and C_linearis_contig41_10354_1) or (C_linearis_contig2_4854_1) or (C_linearis_contig41_10354_1).
- acetyl-CoA + H2O + oxaloacetate → citrate + CoA + H+ in the cytosol. Citrate oxaloacetate-lyase ((pro-3S)-CH2COO- -> acetyl-CoA), encoded by (C_linearis_contig27_6859_1) or (C_linearis_contig14_2876_1).
- phosphoenolpyruvate + hydrogencarbonate → phosphate + oxaloacetate in the cytosol. phosphoenolpyruvate carboxylase, encoded by (C_linearis_contig23_5968_1) or (C_linearis_contig14_2941_1).
- H+ + phosphoenolpyruvate + ADP → pyruvate + ATP in the cytosol. ATP:pyruvate O2-phosphotransferase, encoded by (C_linearis_contig15_3370_1) or (C_linearis_contig4_9926_1) or (C_linearis_contig80_15888_1) or (C_linearis_contig54_12337_1) or (C_linearis_contig28_7069_1).
- phosphate + acetyl-CoA ⇌ acetyl phosphate + CoA in the cytosol. Acetyl-CoA:orthophosphate acetyltransferase, encoded by (C_linearis_contig47_11113_1) or (C_linearis_contig67_14006_1).

Genes: C_linearis_contig106_997_1, C_linearis_contig5_11521_1, C_linearis_contig111_1489_1, C_linearis_contig111_1479_1, C_linearis_contig11_1384_1, C_linearis_contig15_3374_1, C_linearis_contig4_9958_1, C_linearis_contig4_9753_1, C_linearis_contig17_3994_1, C_linearis_contig27_6859_1, C_linearis_contig14_2876_1, C_linearis_contig5_11510_1, C_linearis_contig24_6188_1, C_linearis_contig39_9669_1, C_linearis_contig23_5848_1, C_linearis_contig4_9757_1, C_linearis_contig36_9153_1, C_linearis_contig28_6999_1, C_linearis_contig58_12742_1, C_linearis_contig60_13252_1, C_linearis_contig58_12743_1, C_linearis_contig77_15277_1, C_linearis_contig24_6061_1, C_linearis_contig64_13756_1, C_linearis_contig82_16009_1, C_linearis_contig23_5840_1, C_linearis_contig41_10354_1, C_linearis_contig2_4854_1, C_linearis_contig23_5968_1, C_linearis_contig14_2941_1, C_linearis_contig15_3370_1, C_linearis_contig4_9926_1, C_linearis_contig80_15888_1, C_linearis_contig54_12337_1, C_linearis_contig28_7069_1, C_linearis_contig47_11113_1, C_linearis_contig67_14006_1, C_linearis_contig3_7985_1, C_linearis_contig86_16190_1, C_linearis_contig1_238_1, C_linearis_contig74_15039_1, C_linearis_contig68_14155_1